Gut microbiome atlas model msp_0749: Cyanoamino acid metabolism
Organism: unclassified Sutterella (metagenomic species pangenome msp_0749)
4 reactions.
The model file names no subsystems; reactions are grouped by the subsystem or pathway that their identifiers have in BiGG, VMH, KEGG or MetaCyc, so a group may be only a fragment of its pathway.

- H2O + (R)-Amygdalin → D-Glucose + (R)-Prunasin in the cytosol. amygdalin beta-glucosidase (EC 3.2.1.117), no gene assigned.
- H2O + (R)-Prunasin → D-Glucose + Mandelonitrile in the cytosol. (R)-Prunasin beta-D-glucohydrolase (EC 3.2.1.118), no gene assigned.
- L-Glutamate + L-3-Cyanoalanine ⇌ H2O + gamma-Glutamyl-beta-cyanoalanine in the cytosol. (5-Glutamyl)-peptide:amino-acid 5-glutamyltransferase (EC 2.3.2.2), no gene assigned.
- L-Glutamate + 3-Aminopropiononitrile ⇌ H2O + gamma-Glutamyl-3-aminopropiononitrile in the cytosol. gamma-Glutamyl-beta-aminopropiononitrile amidohydrolase (EC 2.3.2.2), no gene assigned.